Urea degradation in Reinekea marinisedimentorum

Class: Nitrogen metabolism. Proteins placed by automatic annotation (unreviewed entries).

Sub-pathway: CO(2) and NH(3) from urea (urease route)
Step 1 of 1: urease (EC 3.5.1.5). Genes: ureC (BCF53_11344, A0A4R3I0E7), ureB (BCF53_11345, A0A4R3I4U0), ureA (BCF53_11346, A0A4V2UJ79)
  urea + 2 H2O + H(+) = hydrogencarbonate + 2 NH4(+) [RHEA:20557]
